XMP biosynthesis via de novo pathway in Marinobacter santoriniensis NKSG1

Class: Purine metabolism. Proteins placed by automatic annotation (unreviewed entries).

Sub-pathway: XMP from IMP
Step 1 of 1: IMP dehydrogenase (EC 1.1.1.205). Genes: guaB (MSNKSG1_07238, M7CTY9)
  IMP + NAD(+) + H2O = XMP + NADH + H(+) [RHEA:11708]
